Organism: Ancylostoma duodenale. Proteins placed by automatic annotation (unreviewed entries).

Member: diphthine methyl ester synthase (EC 2.1.1.314). Genes: ANCDUO_19404 (A0A0C2CL39), ANCDUO_17348 (A0A0C2G642)
  2-[(3S)-amino-3-carboxypropyl]-L-histidyl-[translation elongation factor 2] + 4 S-adenosyl-L-methionine = diphthine methyl ester-[translation elongation factor 2] + 4 S-adenosyl-L-homocysteine + 3 H(+) [RHEA:42652]

Pathway: peptidyl-diphthamide biosynthesis (protein modification) in Ancylostoma duodenale.
